L-phenylalanine degradation in Skermanella stibiiresistens SB22

Class: Amino-acid degradation. Proteins placed by automatic annotation (unreviewed entries).

Sub-pathway: acetoacetate and fumarate from L-phenylalanine
Step 1 of 6: phenylalanine 4-monooxygenase (EC 1.14.16.1). Genes: N825_10900 (W9H1W4)
  (6R)-L-erythro-5,6,7,8-tetrahydrobiopterin + L-phenylalanine + O2 = (4aS,6R)-4a-hydroxy-L-erythro-5,6,7,8-tetrahydrobiopterin + L-tyrosine [RHEA:20273]
Step 4 of 6: homogentisate 1,2-dioxygenase (EC 1.13.11.5). Genes: hmgA (N825_10915, W9GXR2)
  homogentisate + O2 = 4-maleylacetoacetate + H(+) [RHEA:15449]

Not placed at a step:
Other members. Genes: N825_10920 (W9H1L4)
